eugenol and isoeugenol biosynthesis

Organism: Zea mays HP301
Source: MaizeGDB_E2P2_HP301 E2P2 pathway table (computationally predicted pathway/genome database)

Reaction steps:
1. coniferyl alcohol + acetyl-CoA => coniferyl acetate + coenzyme A (EC 2.3.1.224; RXN-9244)
   no enzyme is linked to this step in the database
2. coniferyl acetate + NADPH => isoeugenol + acetate + NADP+ (EC 1.1.1.319; RXN-9246)
   no enzyme is linked to this step in the database
3. coniferyl acetate + NADPH => eugenol + acetate + NADP+ (EC 1.1.1.318; RXN-9245)
   enzyme: eugenol synthase, encoded by Zm00027ab060500, Zm00027ab344190
   follows step 1

Genes (2): Zm00027ab060500, Zm00027ab344190

Identifier: PWY-5859
Pathway class: Cinnamate Biosynthesis
Linked pathways: coniferyl alcohol -> phenylpropanoid biosynthesis
Evidence in the reference record: computational

Summary (from the reference record of this pathway):
Eugenol and isoeugenol are scent volatiles of the phenylpropene type that plants emit as attractants and in defense. The phenylpropenes have a phenyl ring with a propenyl side chain derived from coumaryl, coniferyl and sinapyl alcohol which precursors of the lignin biosynthetic pathway [PMID 17912370]. Eugenol has been in the forefront of the spice trade since ancient times, the food-preserving and analgesic properties of eugenol-rich clove has led discoveries of new nations and trade routes. The characteristic scent of basil plant is due to the volatile eugenol, produced by the enzyme eugenol synthase [PMID 17912370]. The antimicrobial properties of neutrophils are shown to be inhibited by eugenol [PMID 18215676]. Different plants emit them in combinations of varying amounts which imparts the distinctive aromas of flowers, in Clarkia the flowers emit an equal mixture of eugenol and isogenol giving them strong scents [PMID 18208524] and in Petunia the flowers emit more isoeugenol and small amounts of eugenol having odor similar to freshly cut herbs. The emission of these scent volatiles are diurnal in Petunia, the maximum being at midnight [PMID 17241449].
